A KEGG organism pathway
Organism: Exiguobacterium sp. U13-1 (Prokaryotes > Bacteria > Bacilli > Exiguobacterium)
Derived from the reference map by orthology, which does not show that the pathway is active here.

[Reactions]
* (S)-3-Hydroxyhexadecanoyl-CoA <=> 3-Oxopalmitoyl-CoA. (S)-3-Hydroxyhexadecanoyl-CoA + NAD+ <=> 3-Oxopalmitoyl-CoA + NADH + H+ (R04737, EC 1.1.1.35). Catalysed by 3-hydroxyacyl-CoA dehydrogenase: ESP131_15060.
* 3-Oxopalmitoyl-CoA <=> Tetradecanoyl-CoA + Acetyl-CoA. Tetradecanoyl-CoA + Acetyl-CoA <=> CoA + 3-Oxopalmitoyl-CoA (R03991, EC 2.3.1.16). Catalysed by acetyl-CoA acyltransferase: ESP131_15055.
* (S)-3-Hydroxytetradecanoyl-CoA <=> 3-Oxotetradecanoyl-CoA. (S)-3-Hydroxytetradecanoyl-CoA + NAD+ <=> 3-Oxotetradecanoyl-CoA + NADH (R04739, EC 1.1.1.35). Catalysed by 3-hydroxyacyl-CoA dehydrogenase: ESP131_15060.
* 3-Oxotetradecanoyl-CoA <=> Lauroyl-CoA + Acetyl-CoA. Lauroyl-CoA + Acetyl-CoA <=> CoA + 3-Oxotetradecanoyl-CoA (R03858, EC 2.3.1.16). Catalysed by acetyl-CoA acyltransferase: ESP131_15055.
* (S)-3-Hydroxydodecanoyl-CoA <=> 3-Oxododecanoyl-CoA. (S)-3-Hydroxydodecanoyl-CoA + NAD+ <=> 3-Oxododecanoyl-CoA + NADH + H+ (R04741, EC 1.1.1.35). Catalysed by 3-hydroxyacyl-CoA dehydrogenase: ESP131_15060.
* 3-Oxododecanoyl-CoA <=> Decanoyl-CoA + Acetyl-CoA. Decanoyl-CoA + Acetyl-CoA <=> CoA + 3-Oxododecanoyl-CoA (R04742, EC 2.3.1.16). Catalysed by acetyl-CoA acyltransferase: ESP131_15055.
* (S)-Hydroxydecanoyl-CoA <=> 3-Oxodecanoyl-CoA. (S)-Hydroxydecanoyl-CoA + NAD+ <=> 3-Oxodecanoyl-CoA + NADH + H+ (R04743, EC 1.1.1.35). Catalysed by 3-hydroxyacyl-CoA dehydrogenase: ESP131_15060.
* 3-Oxodecanoyl-CoA <=> Octanoyl-CoA + Acetyl-CoA. Octanoyl-CoA + Acetyl-CoA <=> CoA + 3-Oxodecanoyl-CoA (R03778, EC 2.3.1.16). Catalysed by acetyl-CoA acyltransferase: ESP131_15055.
* (S)-3-Hydroxyoctanoyl-CoA <=> 3-Oxooctanoyl-CoA. (S)-3-Hydroxyoctanoyl-CoA + NAD+ <=> 3-Oxooctanoyl-CoA + NADH + H+ (R04745, EC 1.1.1.35). Catalysed by 3-hydroxyacyl-CoA dehydrogenase: ESP131_15060.
* 3-Oxooctanoyl-CoA <=> Hexanoyl-CoA + Acetyl-CoA. Hexanoyl-CoA + Acetyl-CoA <=> CoA + 3-Oxooctanoyl-CoA (R04747, EC 2.3.1.16). Catalysed by acetyl-CoA acyltransferase: ESP131_15055.
* (S)-Hydroxyhexanoyl-CoA <=> 3-Oxohexanoyl-CoA. (S)-Hydroxyhexanoyl-CoA + NAD+ <=> 3-Oxohexanoyl-CoA + NADH + H+ (R04748, EC 1.1.1.35). Catalysed by 3-hydroxyacyl-CoA dehydrogenase: ESP131_15060.
* 3-Oxohexanoyl-CoA <=> Butanoyl-CoA + Acetyl-CoA. Acetyl-CoA + Butanoyl-CoA <=> CoA + 3-Oxohexanoyl-CoA (R01177, EC 2.3.1.16, 2.3.1.9). Catalysed by acetyl-CoA C-acetyltransferase: ESP131_08400; acetyl-CoA acyltransferase: ESP131_15055.
* (S)-3-Hydroxybutanoyl-CoA <=> Acetoacetyl-CoA. (S)-3-Hydroxybutanoyl-CoA + NAD+ <=> Acetoacetyl-CoA + NADH + H+ (R01975, EC 1.1.1.35). Catalysed by 3-hydroxyacyl-CoA dehydrogenase: ESP131_15060.
* Acetoacetyl-CoA <=> Acetyl-CoA. 2 Acetyl-CoA <=> CoA + Acetoacetyl-CoA (R00238, EC 2.3.1.16, 2.3.1.9). Catalysed by acetyl-CoA C-acetyltransferase: ESP131_08400; acetyl-CoA acyltransferase: ESP131_15055.
* Hexadecanoic acid <=> Palmitoyl-CoA. ATP + Hexadecanoic acid + CoA <=> AMP + Palmitoyl-CoA + Diphosphate (R01280, EC 6.2.1.3). Catalysed by long-chain-fatty-acid---CoA ligase: ESP131_14165, ESP131_06245.
* Primary alcohol <=> Aldehyde. Primary alcohol + NAD+ <=> Aldehyde + NADH + H+ (R00623, EC 1.1.1.1). Catalysed by alcohol dehydrogenase: ESP131_11615; S-(hydroxymethyl)glutathione dehydrogenase / alcohol dehydrogenase: ESP131_14335; acetaldehyde dehydrogenase / alcohol dehydrogenase: ESP131_08755.
* Aldehyde <=> Fatty acid. Aldehyde + NAD+ + H2O <=> Fatty acid + NADH + H+ (R00631, EC 1.2.1.3). Catalysed by aldehyde dehydrogenase (NAD+): ESP131_05530, ESP131_04475.

Name of this pathway: Fatty acid degradation - Exiguobacterium sp. U13-1
KEGG pathway exu00071
Class: Metabolism > Lipid metabolism

[Modules complete in this genome]
* beta-Oxidation, acyl-CoA synthesis (M00086)
